One subsystem of AGORA2 Bifidobacterium pullorum LMG 21816, a genome-scale metabolic model of Bifidobacterium pullorum LMG 21816, version 2.01: 3 reactions and 3 genes.

1. Glyoxylate Oxidase
   glyoxylate + H2O + NAD+ -> 2 H+ + NADH + oxalate(2-)  (cytosol)
   Genes: BPULL_RS04405
   MetaNetX MNXR100304

2. lacaldehyde reductase (S-propane-1,2-diol forming), EC 1.1.1.77
   H+ + (S)-lactaldehyde + NADH <-> (S)-propane-1,2-diol + NAD+  (cytosol)
   Genes: BPULL_RS08450
   Rhea 15936; KEGG R02258; MetaNetX MNXR95714

3. Phosphoglycolate Phosphatase, EC 3.1.3.18
   2-phosphonatoglycolate(3-) + H2O -> glycolate + phosphate  (cytosol)
   Genes: BPULL_RS03695
   MetaNetX MNXR4193

Subsystem: Glyoxylate and dicarboxylate metabolism